Glyoxylate and dicarboxylate metabolism - Vibrio tapetis subsp. tapetis
KEGG pathway vta00630
Organism: Vibrio tapetis subsp. tapetis (Prokaryotes > Bacteria > other Gammaproteobacteria > Vibrio)
The steps and any description are KEGG's general ones. This genome's genes are matched to them by orthology.
Class: Metabolism > Carbohydrate metabolism

## Glyoxylate cycle (module M00012, complete in this genome)
1. Acetyl-CoA + Oxaloacetate <=> Citrate. Citrate + CoA <=> Acetyl-CoA + H2O + Oxaloacetate (R00351, EC 2.3.3.1). Catalysed by citrate synthase: gltA (A1272).
2. Citrate <=> cis-Aconitate. Citrate <=> cis-Aconitate + H2O (R01325, EC 4.2.1.3). Catalysed by aconitate hydratase 2 / 2-methylisocitrate dehydratase: acnB (A0277).
3. cis-Aconitate <=> Isocitrate. Isocitrate <=> cis-Aconitate + H2O (R01900, EC 4.2.1.3). Catalysed by aconitate hydratase 2 / 2-methylisocitrate dehydratase: acnB.
4. Isocitrate => Glyoxylate. Isocitrate <=> Succinate + Glyoxylate (R00479, EC 4.1.3.1). Catalysed by isocitrate/methylisocitrate lyase: A0514.
5. Acetyl-CoA + Glyoxylate <=> (S)-Malate. (S)-Malate + CoA <=> Acetyl-CoA + H2O + Glyoxylate (R00472, EC 2.3.3.9). Catalysed by malate synthase: glcB (A0513).
6. (S)-Malate <=> Oxaloacetate. (S)-Malate + NAD+ <=> Oxaloacetate + NADH + H+ (R00342, EC 1.1.1.37). Catalysed by malate dehydrogenase: mdh (A0122).

## Photorespiration (module M00532, partly present)
1. D-Ribulose 1,5-bisphosphate => 2-Phosphoglycolate + 3-Phospho-D-glycerate. Reaction R03140. No gene is listed for this step.
2. 2-Phosphoglycolate => Glycolate. 2-Phosphoglycolate + H2O <=> Glycolate + Orthophosphate (R01334, EC 3.1.3.18). Catalysed by phosphoglycolate phosphatase: A1676, gph (A2959).
3. Glycolate + Oxygen <=> Glyoxylate + Hydrogen peroxide. Reaction R00475. No gene is listed for this step.
4. Hydrogen peroxide => Oxygen. 2 Hydrogen peroxide <=> Oxygen + 2 H2O (R00009, EC 1.11.1.6). Catalysed by catalase: katA (A1843).
5. From the product of step 3: Glyoxylate + L-Glutamate => 2-Oxoglutarate + Glycine. Glycine + 2-Oxoglutarate <=> Glyoxylate + L-Glutamate (R00372, EC 2.6.1.44). Catalysed by alanine-glyoxylate transaminase / serine-glyoxylate transaminase / serine-pyruvate transaminase: A2727.
Alternative to step 5: Glyoxylate => Glycine. L-Alanine + Glyoxylate <=> Pyruvate + Glycine (R00369, EC 2.6.1.44). Catalysed by alanine-glyoxylate transaminase / serine-glyoxylate transaminase / serine-pyruvate transaminase: A2727.
6. Glycine => L-Serine. 5,10-Methylenetetrahydrofolate + Glycine + H2O <=> Tetrahydrofolate + L-Serine (R00945, EC 2.1.2.1). Catalysed by glycine hydroxymethyltransferase: glyA (A1449), glyA (B1555).
7. L-Serine + Glyoxylate <=> Hydroxypyruvate + Glycine (R00588, EC 2.6.1.45). Catalysed by alanine-glyoxylate transaminase / serine-glyoxylate transaminase / serine-pyruvate transaminase: A2727.
8. Hydroxypyruvate => D-Glycerate. D-Glycerate + NAD+ <=> Hydroxypyruvate + NADH + H+ (R01388, EC 1.1.1.29). Catalysed by glycerate dehydrogenase: A2653.
9. D-Glycerate => 3-Phospho-D-glycerate. Reaction R01514. No gene is listed for this step.
10. From the product of step 7: Glycine => Ammonia. Glycine + Tetrahydrofolate + NAD+ <=> 5,10-Methylenetetrahydrofolate + Ammonia + CO2 + NADH + H+ (R01221, EC 1.4.1.27). Catalysed by glycine cleavage system P protein (glycine dehydrogenase): gcvP (B1553); dihydrolipoyl dehydrogenase: A2975, lpd (A0259); glycine cleavage system T protein (aminomethyltransferase): GDCST (B1558); glycine cleavage system H protein: gcvH (B1554).

## Further reactions
Acetyl-CoA => Acetoacetyl-CoA. 2 Acetyl-CoA <=> CoA + Acetoacetyl-CoA (R00238, EC 2.3.1.9). Catalysed by acetyl-CoA C-acetyltransferase: thlA (B0101).
Formate <=> CO2. Formate + NAD+ <=> H+ + CO2 + NADH (R00519, EC 1.17.1.9). Catalysed by formate dehydrogenase major subunit: A0678; formate dehydrogenase iron-sulfur subunit: fdhB (A0677); formate dehydrogenase subunit gamma: A0676.
Glycolate <=> Glyoxylate. Glycolate + NAD+ <=> Glyoxylate + NADH + H+ (R00717, EC 1.1.1.29). Catalysed by glycerate dehydrogenase: A2653.
L-Glutamate => L-Glutamine. ATP + L-Glutamate + Ammonia <=> ADP + Orthophosphate + L-Glutamine (R00253, EC 6.3.1.2). Catalysed by glutamine synthetase: glnA (A3130).
D-Glycerate => 2-Phospho-D-glycerate. D-Glycerate + ATP <=> 2-Phospho-D-glycerate + ADP (R08572, EC 2.7.1.165). Catalysed by glycerate 2-kinase: garK (A0278).
Acetate => Acetyl-CoA. ATP + Acetate + CoA <=> AMP + Diphosphate + Acetyl-CoA (R00235, EC 6.2.1.1). Catalysed by acetyl-CoA synthetase: acs (A2894).
4-Hydroxy-2-oxoglutarate <=> Pyruvate + Glyoxylate (R00470, EC 4.1.3.42). Catalysed by 2-dehydro-3-deoxyphosphogluconate aldolase / (4S)-4-hydroxy-2-oxoglutarate aldolase: eda (B0746).
N-Formylderivatives => Formate. 10-Formyltetrahydrofolate + H2O <=> Formate + Tetrahydrofolate (R00944, EC 3.5.1.10). Catalysed by formyltetrahydrofolate deformylase: purU (A1250).
meso-Tartaric acid <=> 2-Hydroxy-3-oxosuccinate. meso-Tartaric acid + NAD+ <=> 2-Hydroxy-3-oxosuccinate + NADH + H+ (R02545, EC 1.1.1.93). Catalysed by tartrate dehydrogenase/decarboxylase / D-malate dehydrogenase: yeaU (A3365).
(R,R)-Tartaric acid <=> 2-Hydroxy-3-oxosuccinate. (R,R)-Tartaric acid + NAD+ <=> 2-Hydroxy-3-oxosuccinate + NADH + H+ (R06180, EC 1.1.1.93). Catalysed by tartrate dehydrogenase/decarboxylase / D-malate dehydrogenase: yeaU.

## Compounds on the reference map, across all species
Oxygen; CO2; Ammonia; Pyruvate; Acetyl-CoA; L-Glutamate; 2-Oxoglutarate; Hydrogen peroxide; Acetate; Oxaloacetate; Glycine; Succinate; Glyoxylate; Formate; L-Glutamine; L-Serine; Succinyl-CoA; Propanoyl-CoA; Glycerone phosphate; Butanoyl-CoA; (S)-Malate; Citrate; Glycolate; Hydroxypyruvate; 3-Phospho-D-glycerate; Oxalate; D-Glycerate; Glycolaldehyde; Isocitrate; Oxalyl-CoA; Acetoacetyl-CoA; cis-Aconitate; meso-Tartaric acid; 2-Phospho-D-glycerate; (S)-Methylmalonyl-CoA; Formyl-CoA; Crotonoyl-CoA; Pentanoyl-CoA; (R,R)-Tartaric acid; Dihydroxyfumarate; 2-Phosphoglycolate; 4-Hydroxy-2-oxoglutarate; 2-Hydroxy-3-oxopropanoate; D-Ribulose 1,5-bisphosphate; (R)-Methylmalonyl-CoA; Ethylene glycol; Mesaconate; 3-Ethylmalate; 3-Oxalomalate; 3-Propylmalate; Formyl phosphate; 2-Hydroxy-3-oxoadipate; 2-Hydroxy-3-oxosuccinate; trans-2,3-Epoxysuccinate; (R)-3-Hydroxybutanoyl-CoA; L-threo-3-Methylaspartate; L-Malyl-CoA; L-erythro-3-Methylmalyl-CoA; 2-Methylfumaryl-CoA; N-Formylderivatives; (2S)-Ethylmalonyl-CoA; (2S)-Methylsuccinyl-CoA; (2R)-Ethylmalonyl-CoA; D-Ribulose 1-phosphate

## Modules complete in this genome
Glyoxylate cycle (M00012)
Glycine cleavage system (M00621)

## Related pathways
Glycolysis / Gluconeogenesis; Citrate cycle (TCA cycle); Pentose phosphate pathway; Ascorbate and aldarate metabolism; Fatty acid degradation; Purine metabolism; Alanine, aspartate and glutamate metabolism; Glycine, serine and threonine metabolism; Pyruvate metabolism; Carbon fixation by Calvin cycle; Vitamin B6 metabolism; Nitrogen metabolism
